Organism: Hydrogenothermus marinus. Proteins placed by automatic annotation (unreviewed entries).

Sub-pathway: isopentenyl diphosphate from 1-deoxy-D-xylulose 5-phosphate
Step 1 of 6: 1-deoxy-D-xylulose-5-phosphate reductoisomerase (EC 1.1.1.267). Genes: dxr (CLV39_0672, A0A3M0BKY8)
  2-C-methyl-D-erythritol 4-phosphate + NADP(+) = 1-deoxy-D-xylulose 5-phosphate + NADPH + H(+) [RHEA:13717]
Step 2 of 6: 2-C-methyl-D-erythritol 4-phosphate cytidylyltransferase (EC 2.7.7.60). Genes: ispD (CLV39_0204, A0A3M0BKD8)
  2-C-methyl-D-erythritol 4-phosphate + CTP + H(+) = 4-CDP-2-C-methyl-D-erythritol + diphosphate [RHEA:13429]
Step 3 of 6: 4-(cytidine 5'-diphospho)-2-C-methyl-D-erythritol kinase (EC 2.7.1.148). Genes: ispE (CLV39_0167, A0A3M0C3L4)
  4-CDP-2-C-methyl-D-erythritol + ATP = 4-CDP-2-C-methyl-D-erythritol 2-phosphate + ADP + H(+) [RHEA:18437]
Step 4 of 6: 2-C-methyl-D-erythritol 2,4-cyclodiphosphate synthase (EC 4.6.1.12). Genes: ispF (CLV39_0467, A0A3M0BSM3)
  4-CDP-2-C-methyl-D-erythritol 2-phosphate = 2-C-methyl-D-erythritol 2,4-cyclic diphosphate + CMP [RHEA:23864]
Step 5 of 6: (E)-4-hydroxy-3-methylbut-2-enyl-diphosphate synthase (flavodoxin) (EC 1.17.7.3). Genes: ispG (CLV39_1599, A0A3M0B575)
  (2E)-4-hydroxy-3-methylbut-2-enyl diphosphate + oxidized [flavodoxin] + H2O + 2 H(+) = 2-C-methyl-D-erythritol 2,4-cyclic diphosphate + reduced [flavodoxin] [RHEA:43604]
Step 6 of 6: 4-hydroxy-3-methylbut-2-enyl diphosphate reductase (EC 1.17.7.4). Genes: ispH (CLV39_0431, A0A3M0C4A6)
  isopentenyl diphosphate + 2 oxidized [2Fe-2S]-[ferredoxin] + H2O = (2E)-4-hydroxy-3-methylbut-2-enyl diphosphate + 2 reduced [2Fe-2S]-[ferredoxin] + 2 H(+) [RHEA:24488]
  dimethylallyl diphosphate + 2 oxidized [2Fe-2S]-[ferredoxin] + H2O = (2E)-4-hydroxy-3-methylbut-2-enyl diphosphate + 2 reduced [2Fe-2S]-[ferredoxin] + 2 H(+) [RHEA:24825]

Pathway: isopentenyl diphosphate biosynthesis via DXP pathway (isoprenoid biosynthesis) in Hydrogenothermus marinus.
